MapMan bin: DNA damage response > homologous recombination repair (HR) > single-strand annealing (SSA) pathway > protein factor (RAD51B)
Species: Anthoceros agrestis
Database: MapMan bin assignment (PLAZA 5.0)
Identifier: 14.3.8.1
Parent bin: DNA damage response > homologous recombination repair (HR) > single-strand annealing (SSA) pathway

Genes assigned to this bin (1):
- AagrBONN_evm.TU.Sc2ySwM_368.1709
